Organism: Streptomyces bungoensis. Proteins placed by automatic annotation (unreviewed entries).

Sub-pathway: pyridoxine 5'-phosphate from D-erythrose 4-phosphate
Step 3 of 5: phosphoserine transaminase (EC 2.6.1.52). Genes: serC (AQJ66_08500, A0A117RFC6)
  4-(phosphooxy)-L-threonine + 2-oxoglutarate = (R)-3-hydroxy-2-oxo-4-phosphooxybutanoate + L-glutamate [RHEA:16573]
  O-phospho-L-serine + 2-oxoglutarate = 3-phosphooxypyruvate + L-glutamate [RHEA:14329]

Pathway: pyridoxine 5'-phosphate biosynthesis (cofactor biosynthesis) in Streptomyces bungoensis.
